One subsystem of KBase model GCF_000585495.1, a genome-scale metabolic model of Thermococcus nautili: 55 reactions and 5 genes.
The model file names no subsystems; reactions are grouped by the subsystem or pathway that their identifiers have in BiGG, VMH, KEGG or MetaCyc, so a group may be only a fragment of its pathway.

1. Lysophospholipase L1 (2-acylglycerophosphoethanolamine, n-C16:1) (periplasm), EC 3.1.1.5
   H2O + 1-Acyl-sn-glycero-3-phosphoethanolamine hexadec-9-enoyl <=> H+ + Glycerophosphoethanolamine + hexadecenoate  (cytosol)
   Genes: BD01_RS03980

2. Lysophospholipase L2 (2-acylglycerophosphoethanolamine, n-C12:0), EC 3.1.1.5
   H2O + 2-Acyl-sn-glycero-3-phosphoethanolamine dodecanoyl <=> H+ + Glycerophosphoethanolamine + ddca  (cytosol)
   Genes: BD01_RS03980

3. Lysophospholipase L1 (2-acylglycerophosphoethanolamine, n-C18:1) (periplasm), EC 3.1.1.5
   H2O + L-2-Lysophosphatidylethanolamine <=> H+ + Glycerophosphoethanolamine + octadecenoate  (cytosol)
   Genes: BD01_RS03980

4. Lysophospholipase L2 (2-acylglycerophosphoethanolamine, n-C16:0), EC 3.1.1.5
   H2O + 2-Acyl-sn-glycero-3-phosphoethanolamine (n-C16:0) <=> H+ + Palmitate + Glycerophosphoethanolamine  (cytosol)
   Genes: BD01_RS03980

5. Lysophospholipase L1 (2-acylglycerophosphotidate, n-C16:0) (periplasm), EC 3.1.1.5
   H2O + 1-hexadecanoyl-sn-glycerol 3-phosphate <=> 2 H+ + Glycerol-3-phosphate + Palmitate  (cytosol)
   Genes: BD01_RS03980

6. Lysophospholipase L2 (2-acylglycerophosphotidate, n-C12:0), EC 3.1.1.5
   H2O + 2-dodecanoyl-sn-glycerol 3-phosphate <=> 2 H+ + Glycerol-3-phosphate + ddca  (cytosol)
   Genes: BD01_RS03980

7. Lysophospholipase L1 (2-acylglycerophosphotidate, n-C12:0) (periplasm), EC 3.1.1.5
   H2O + 1-dodecanoyl-sn-glycerol 3-phosphate <=> H+ + Glycerol-3-phosphate + ddca  (cytosol)
   Genes: BD01_RS03980

8. Lysophospholipase L2 (2-acylglycerophosphotidate, n-C18:1), EC 3.1.1.5
   H2O + 2-octadec-11-enoyl-sn-glycerol 3-phosphate <=> 2 H+ + Glycerol-3-phosphate + octadecenoate  (cytosol)
   Genes: BD01_RS03980

9. Glycerophosphodiester phosphodiesterase (Glycerophosphoglycerol), EC 3.1.4.46
   H2O + Glycerophosphoglycerol <=> H+ + Glycerol-3-phosphate + Glycerol  (cytosol)
   Genes: BD01_RS00360 and BD01_RS00365

10. Lysophospholipase L1 (2-acylglycerophosphotidate, n-C18:1) (periplasm), EC 3.1.1.5
   H2O + 1-octadec-11-enoyl-sn-glycerol 3-phosphate <=> 2 H+ + Glycerol-3-phosphate + octadecenoate  (cytosol)
   Genes: BD01_RS03980

11. Lysophospholipase L2 (2-acylglycerophosphotidate, n-C18:0), EC 3.1.1.5
   H2O + 2-octadecanoyl-sn-glycerol 3-phosphate <=> 2 H+ + Glycerol-3-phosphate + ocdca  (cytosol)
   Genes: BD01_RS03980

12. Lysophospholipase L1 (2-acylglycerophosphotidate, n-C18:0) (periplasm), EC 3.1.1.5
   H2O + 1-octadecanoyl-sn-glycerol 3-phosphate <=> H+ + Glycerol-3-phosphate + ocdca  (cytosol)
   Genes: BD01_RS03980

13. Lysophospholipase L2 (2-acylglycerophosphotidate, n-C16:1), EC 3.1.1.5
   H2O + 2-hexadec-9-enoyl-sn-glycerol 3-phosphate <=> 2 H+ + Glycerol-3-phosphate + hexadecenoate  (cytosol)
   Genes: BD01_RS03980

14. Lysophospholipase L2 (2-acylglycerophosphotidate, n-C16:0), EC 3.1.1.5
   H2O + 2-hexadecanoyl-sn-glycerol 3-phosphate <=> 2 H+ + Glycerol-3-phosphate + Palmitate  (cytosol)
   Genes: BD01_RS03980

15. sn-Glycero-3-phosphoethanolamine glycerophosphohydrolase, EC 3.1.4.2, 3.1.4.46
   H2O + Glycerophosphoethanolamine <=> H+ + Glycerol-3-phosphate + Aminoethanol  (cytosol)
   Genes: BD01_RS00360 and BD01_RS00365

16. Lysophospholipase L2 (2-acylglycerophosphotidate, n-C14:0), EC 3.1.1.5
   H2O + 2-tetradecanoyl-sn-glycerol 3-phosphate <=> 2 H+ + Glycerol-3-phosphate + Myristic acid  (cytosol)
   Genes: BD01_RS03980

17. Lysophospholipase L1 (2-acylglycerophosphotidate, n-C16:1) (periplasm), EC 3.1.1.5
   H2O + 1-hexadec-9-enoyl-sn-glycerol 3-phosphate <=> 2 H+ + Glycerol-3-phosphate + hexadecenoate  (cytosol)
   Genes: BD01_RS03980

18. Lysophospholipase L1 (2-acylglycerophosphotidate, n-C14:0) (periplasm), EC 3.1.1.5
   H2O + 1-tetradecanoyl-sn-glycerol 3-phosphate <=> H+ + Glycerol-3-phosphate + Myristic acid  (cytosol)
   Genes: BD01_RS03980

19. Lysophospholipase L2 (2-acylglycerophosphoethanolamine, n-C14:0), EC 3.1.1.5
   H2O + 2-Acyl-sn-glycero-3-phosphoethanolamine tetradecanoyl <=> H+ + Glycerophosphoethanolamine + Myristic acid  (cytosol)
   Genes: BD01_RS03980

20. Lysophospholipase L2 (2-acylglycerophosphoethanolamine, n-C18:1), EC 3.1.1.5
   H2O + 2-Acyl-sn-glycero-3-phosphoethanolamine octadec-11-enoyl <=> H+ + Glycerophosphoethanolamine + octadecenoate  (cytosol)
   Genes: BD01_RS03980

21. Lysophospholipase L2 (2-acylglycerophosphoethanolamine, n-C18:0), EC 3.1.1.5
   H2O + 2-Acyl-sn-glycero-3-phosphoethanolamine (n-C18:0) <=> H+ + Glycerophosphoethanolamine + ocdca  (cytosol)
   Genes: BD01_RS03980

22. Lysophospholipase L1 (2-acylglycerophosphoethanolamine, n-C14:0) (periplasm), EC 3.1.1.5
   H2O + 1-Acyl-sn-glycero-3-phosphoethanolamine tetradecanoyl <=> H+ + Glycerophosphoethanolamine + Myristic acid  (cytosol)
   Genes: BD01_RS03980

23. Lysophospholipase L1 (2-acylglycerophosphoethanolamine, n-C12:0) (periplasm), EC 3.1.1.5
   H2O + 1-Acyl-sn-glycero-3-phosphoethanolamine dodecanoyl <=> H+ + Glycerophosphoethanolamine + ddca  (cytosol)
   Genes: BD01_RS03980

24. Lysophospholipase L1 (2-acylglycerophosphoethanolamine, n-C16:0) (periplasm), EC 3.1.1.5
   H2O + 1-Acyl-sn-glycero-3-phosphoethanolamine hexadecanoyl <=> H+ + Palmitate + Glycerophosphoethanolamine  (cytosol)
   Genes: BD01_RS03980

25. Lysophospholipase L1 (2-acylglycerophosphoglycerol, n-C16:0) (periplasm), EC 3.1.1.5
   H2O + 1-Acyl-sn-glycero-3-phosphoglycerol hexadecanoyl <=> H+ + Palmitate + Glycerophosphoglycerol  (cytosol)
   Genes: BD01_RS03980

26. Lysophospholipase L2 (2-acylglycerophosphoglycerol, n-C16:0), EC 3.1.1.5
   H2O + 2-Acyl-sn-glycero-3-phosphoglycerol hexadecanoyl <=> H+ + Palmitate + Glycerophosphoglycerol  (cytosol)
   Genes: BD01_RS03980

27. Lysophospholipase L1 (2-acylglycerophosphoglycerol, n-C16:1) (periplasm), EC 3.1.1.5
   H2O + 1-Acyl-sn-glycero-3-phosphoglycerol hexadec-9-enoyl <=> H+ + Glycerophosphoglycerol + hexadecenoate  (cytosol)
   Genes: BD01_RS03980

28. Lysophospholipase L2 (2-acylglycerophosphoglycerol, n-C12:0), EC 3.1.1.5
   H2O + 2-Acyl-sn-glycero-3-phosphoglycerol dodecanoyl <=> H+ + ddca + Glycerophosphoglycerol  (cytosol)
   Genes: BD01_RS03980

29. Lysophospholipase L1 (2-acylglycerophosphoglycerol, n-C12:0) (periplasm), EC 3.1.1.5
   H2O + 1-Acyl-sn-glycero-3-phosphoglycerol dodecanoyl <=> H+ + ddca + Glycerophosphoglycerol  (cytosol)
   Genes: BD01_RS03980

30. Lysophospholipase L1 (2-acylglycerophosphoglycerol, n-C18:0) (periplasm), EC 3.1.1.5
   H2O + 1-Acyl-sn-glycero-3-phosphoglycerol octadecanoyl <=> H+ + ocdca + Glycerophosphoglycerol  (cytosol)
   Genes: BD01_RS03980

31. Lysophospholipase L2 (2-acylglycerophosphoglycerol, n-C18:0), EC 3.1.1.5
   H2O + 2-Acyl-sn-glycero-3-phosphoglycerol octadecanoyl <=> H+ + ocdca + Glycerophosphoglycerol  (cytosol)
   Genes: BD01_RS03980

32. Phospholipase A2 (phosphatidylglycerol, n-C18:0) (periplasm), EC 3.1.1.4
   H+ + ocdca + 1-Acyl-sn-glycero-3-phosphoglycerol octadecanoyl => H2O + Phosphatidylglycerol dioctadecanoyl  (cytosol)

33. Phospholipase A2 (phosphatidylethanolamine, n-C18:0) (periplasm), EC 3.1.1.4
   3 H+ + ocdca + L-2-Lysophosphatidylethanolamine => H2O + phosphatidylethanolamine dioctadecanoyl  (cytosol)

34. Lysophospholipase L1 (2-acylglycerophosphoglycerol, n-C14:1) (periplasm), EC 3.1.1.5
   H2O + 1-Acyl-sn-glycero-3-phosphoglycerol tetradec-7-enoyl <=> H+ + Glycerophosphoglycerol + tetradecenoate  (cytosol)
   Genes: BD01_RS03980

35. Lysophospholipase L2 (2-acylglycerophosphoglycerol, n-C14:0), EC 3.1.1.5
   H2O + 2-Acyl-sn-glycero-3-phosphoglycerol tetradecanoyl <=> H+ + Glycerophosphoglycerol + Myristic acid  (cytosol)
   Genes: BD01_RS03980

36. Lysophospholipase L2 (2-acylglycerophosphoglycerol, n-C18:1), EC 3.1.1.5
   H2O + 2-Acyl-sn-glycero-3-phosphoglycerol octadec-11-enoyl <=> H+ + Glycerophosphoglycerol + octadecenoate  (cytosol)
   Genes: BD01_RS03980

37. Lysophospholipase L1 (2-acylglycerophosphoglycerol, n-C14:0) (periplasm), EC 3.1.1.5
   H2O + 1-Acyl-sn-glycero-3-phosphoglycerol tetradecanoyl <=> H+ + Glycerophosphoglycerol + Myristic acid  (cytosol)
   Genes: BD01_RS03980

38. Lysophospholipase L1 (2-acylglycerophosphoglycerol, n-C18:1) (periplasm), EC 3.1.1.5
   H2O + 1-Acyl-sn-glycero-3-phosphoglycerol octadec-11-enoyl <=> H+ + Glycerophosphoglycerol + octadecenoate  (cytosol)
   Genes: BD01_RS03980

39. Lysophospholipase L2 (2-acylglycerophosphoglycerol, n-C16:1), EC 3.1.1.5
   H2O + 2-Acyl-sn-glycero-3-phosphoglycerol hexadec-9-enoyl <=> H+ + Glycerophosphoglycerol + hexadecenoate  (cytosol)
   Genes: BD01_RS03980

40. Lysophospholipase L2 (2-acylglycerophosphoethanolamine, n-C16:1), EC 3.1.1.5
   H2O + 2-Acyl-sn-glycero-3-phosphoethanolamine hexadec-9-enoyl <=> H+ + Glycerophosphoethanolamine + hexadecenoate  (cytosol)
   Genes: BD01_RS03980

41. Lysophospholipase L1 (2-acylglycerophosphoethanolamine, n-C14:1) (periplasm), EC 3.1.1.5
   H2O + 1-Acyl-sn-glycero-3-phosphoethanolamine tetradec-7-enoyl <=> H+ + Glycerophosphoethanolamine + tetradecenoate  (cytosol)
   Genes: BD01_RS03980

42. CDP-diacylglycerol synthetase (n-C14:1), EC 2.7.7.41
   CTP + 1,2-ditetradec-7-enoyl-sn-glycerol 3-phosphate <=> PPi + H+ + CDP-1,2-ditetradec-7-enoylglycerol  (cytosol)
   Genes: BD01_RS07965 and BD01_RS08885

43. sn-Glycero-3-phosphocholine glycerophosphohydrolase, EC 3.1.4.2, 3.1.4.46
   H2O + Glycerophosphocholine => H+ + Glycerol-3-phosphate + Choline  (cytosol)
   Genes: BD01_RS00360 and BD01_RS00365

44. CDP-diacylglycerol synthetase (n-C18:0), EC 2.7.7.41
   CTP + 1,2-dioctadecanoyl-sn-glycerol 3-phosphate <=> PPi + H+ + CDP-1,2-dioctadecanoylglycerol  (cytosol)
   Genes: BD01_RS07965 and BD01_RS08885

45. Lysophospholipase L1 (2-acylglycerophosphotidate, n-C14:1) (periplasm), EC 3.1.1.5
   H2O + 1-tetradec-7-enoyl-sn-glycerol 3-phosphate => 2 H+ + Glycerol-3-phosphate + tetradecenoate  (cytosol)
   Genes: BD01_RS03980

46. CDP-diacylglycerol synthetase (n-C12:0), EC 2.7.7.41
   CTP + 1,2-didodecanoyl-sn-glycerol 3-phosphate <=> PPi + H+ + CDP-1,2-didodecanoylglycerol  (cytosol)
   Genes: BD01_RS07965 and BD01_RS08885

47. CDP-diacylglycerol synthetase (n-C16:1), EC 2.7.7.41
   CTP + 1,2-dihexadec-9-enoyl-sn-glycerol 3-phosphate <=> PPi + H+ + CDP-1,2-dihexadec-9-enoylglycerol  (cytosol)
   Genes: BD01_RS07965 and BD01_RS08885

48. Lysophospholipase L2 (2-acylglycerophosphoglycerol, n-C14:1), EC 3.1.1.5
   H2O + 2-Acyl-sn-glycero-3-phosphoglycerol tetradec-7-enoyl => H+ + Glycerophosphoglycerol + tetradecenoate  (cytosol)
   Genes: BD01_RS03980

49. Lysophospholipase L2 (2-acylglycerophosphoethanolamine, n-C14:1), EC 3.1.1.5
   H2O + 2-Acyl-sn-glycero-3-phosphoethanolamine tetradec-7-enoyl => H+ + Glycerophosphoethanolamine + tetradecenoate  (cytosol)
   Genes: BD01_RS03980

50. CDP-diacylglycerol synthetase (n-C18:1), EC 2.7.7.41
   CTP + 1,2-dioctadec-11-enoyl-sn-glycerol 3-phosphate <=> PPi + H+ + CDP-1,2-dioctadec-11-enoylglycerol  (cytosol)
   Genes: BD01_RS07965 and BD01_RS08885

51. CDP-diacylglycerol synthetase (n-C16:0), EC 2.7.7.41
   CTP + 1,2-dihexadecanoyl-sn-glycerol 3-phosphate <=> PPi + H+ + CDP-1,2-dihexadecanoylglycerol  (cytosol)
   Genes: BD01_RS07965 and BD01_RS08885

52. Lysophospholipase L1 (2-acylglycerophosphoethanolamine, n-C18:0) (periplasm), EC 3.1.1.5
   H2O + H+ + L-2-Lysophosphatidylethanolamine => Glycerophosphoethanolamine + ocdca  (cytosol)
   Genes: BD01_RS03980

53. Lysophospholipase L2 (2-acylglycerophosphotidate, n-C14:1), EC 3.1.1.5
   H2O + 2-tetradec-7-enoyl-sn-glycerol 3-phosphate => 2 H+ + Glycerol-3-phosphate + tetradecenoate  (cytosol)
   Genes: BD01_RS03980

54. CDP-diacylglycerol synthetase (n-C14:0), EC 2.7.7.41
   CTP + 1,2-ditetradecanoyl-sn-glycerol 3-phosphate <=> PPi + H+ + CDP-1,2-ditetradecanoylglycerol  (cytosol)
   Genes: BD01_RS07965 and BD01_RS08885

55. sn-Glycerol-3-phosphate:NAD+ 2-oxidoreductase, EC 1.1.1.8, 1.1.1.94
   NADH + H+ + Glycerone-phosphate => NAD + Glycerol-3-phosphate  (cytosol)

Genes: BD01_RS03980, BD01_RS07965, BD01_RS08885, BD01_RS00360, BD01_RS00365

Subsystem: Glycerophospholipid metabolism